Thiamine biosynthesis in Xylophilus rhododendri KACC 21265

Genome GCF_009906855.1 (Betaproteobacteria); 6 of 11 orthologous groups present.

- ThiC, 4-amino-2-methyl-5-hydroxymethylpyrimidine (HMP) synthase ThiC (COG0422; EC 4.1.99.17): GT347_RS15695 (WP_160553079.1, 626 aa)
- ThiD, Hydroxymethylpyrimidine/phosphomethylpyrimidine kinase (COG0351; EC 2.7.1.49;EC 2.7.4.7): GT347_RS09910 (WP_160551798.1, 320 aa), GT347_RS15715 (WP_160553084.1, 516 aa)
- ThiS, Sulfur carrier protein ThiS (COG2104): GT347_RS15705 (WP_195812353.1, 69 aa)
- ThiE, Thiamine monophosphate synthase (COG0352; EC 2.5.1.3): GT347_RS15715 (WP_160553084.1, 516 aa)
- ThiG, Thiazole synthase ThiGH, ThiG subunit (COG2022; EC 2.8.1.10): GT347_RS15710 (WP_160553082.1, 274 aa)
- ThiL, Thiamine monophosphate kinase (COG0611; EC 2.7.4.16): GT347_RS12010 (WP_160552172.1, 318 aa)
Not found in this genome: ThiI (COG0301), ThiH (COG1060), ThiM (COG2145), ThiN (COG1564), ThiR (COG1992)
